A KEGG organism pathway
Organism: Paraurantiacibacter namhicola (Prokaryotes > Bacteria > Alphaproteobacteria > Paraurantiacibacter)
Genes are placed on KEGG's reference pathway by orthology. The organism may not use every step.

## Genes
- rppH_2 (A6F65_01523): RNA pyrophosphohydrolase [K08311; EC 3.6.1.-]
- rne (A6F65_01826): Ribonuclease E [K08300; EC 3.1.26.12]
- eno (A6F65_01633): Enolase [K01689; EC 4.2.1.11]
- pnp (A6F65_02181): Polyribonucleotide nucleotidyltransferase [K00962; EC 2.7.7.8]
- rhlE_1 (A6F65_00639): ATP-dependent RNA helicase RhlE [K11927; EC 5.6.2.7]
- rnr (A6F65_01682): Ribonuclease R [K12573; EC 3.1.13.1]
- deaD (A6F65_00888): ATP-dependent RNA helicase DeaD [K05592; EC 5.6.2.7]
- recQ_2 (A6F65_00616): ATP-dependent DNA helicase RecQ [K03654; EC 5.6.2.4]
- A6F65_00428: hypothetical protein [K03628]
- rnjA (A6F65_01790): Ribonuclease J 1 [K12574; EC 3.1.-.-]
- dnaK (A6F65_01692): Chaperone protein DnaK [K04043]
- groL5 (A6F65_00199): 60 kDa chaperonin 5 [K04077; EC 5.6.1.7]
- hfq (A6F65_01661): RNA-binding protein Hfq [K03666]
- ppk (A6F65_02483): Polyphosphate kinase [K00937; EC 2.7.4.1]
- A6F65_00694: Polyphosphate kinase 2 (PPK2) [K22468; EC 2.7.4.34]
- cca (A6F65_01194): CCA-adding enzyme [K00970; EC 2.7.7.19]

Name of this pathway: RNA degradation - Paraurantiacibacter namhicola
KEGG pathway anh03018
Class: Genetic Information Processing > Folding, sorting and degradation
